A KEGG organism pathway
Organism: Amycolatopsis methanolica (Prokaryotes > Bacteria > Actinomycetota > Amycolatopsis)
The steps and any description are KEGG's general ones. This genome's genes are matched to them by orthology.

## Reaction sequence 1 (genes listed for only part of it)
Step 1: Sulfate <=> Adenylyl sulfate. ATP + Sulfate <=> Diphosphate + Adenylyl sulfate (R00529, EC 2.7.7.4). Catalysed by sulfate adenylyltransferase subunit 1: cysN (AMETH_1888); sulfate adenylyltransferase subunit 2: cysD (AMETH_1889).
Step 2: Adenylyl sulfate => 3'-Phosphoadenylyl sulfate. Reaction R00509. No gene is listed for this step.
Step 3: 3'-Phosphoadenylyl sulfate => Sulfite. Thioredoxin + 3'-Phosphoadenylyl sulfate <=> Thioredoxin disulfide + Sulfite + Adenosine 3',5'-bisphosphate (R02021, EC 1.8.4.8). Catalysed by phosphoadenosine phosphosulfate reductase: cysH (AMETH_1890).
Step 4: Sulfite <=> Hydrogen sulfide. Hydrogen sulfide + 6 Oxidized ferredoxin + 3 H2O <=> Sulfite + 6 Reduced ferredoxin + 6 H+ (R00859, EC 1.8.7.1). Catalysed by sulfite reductase (ferredoxin): nirA (AMETH_1892).

## Further reactions
- O-Acetyl-L-serine + Hydrogen sulfide => L-Cysteine. O-Acetyl-L-serine + Hydrogen sulfide <=> L-Cysteine + Acetate (R00897, EC 2.5.1.47). Catalysed by cysteine synthase: cysK (AMETH_0467).
- O-Succinyl-L-homoserine + Hydrogen sulfide => Succinate + L-Homocysteine. O-Succinyl-L-homoserine + Hydrogen sulfide <=> L-Homocysteine + Succinate (R01288, EC 2.5.1.48). Catalysed by cystathionine gamma-synthase: metB (AMETH_0072), metB (AMETH_5887).
- Thiosulfate => Sulfite. Thiosulfate + Cyanide ion <=> Sulfite + Thiocyanate (R01931, EC 2.8.1.1). Catalysed by thiosulfate/3-mercaptopyruvate sulfurtransferase: AMETH_0271, sseA (AMETH_6916).
- L-Homoserine => O-Succinyl-L-homoserine. Succinyl-CoA + L-Homoserine <=> CoA + O-Succinyl-L-homoserine (R01777, EC 2.3.1.46). Catalysed by homoserine O-acetyltransferase/O-succinyltransferase: metX (AMETH_5744).
- Taurine => Sulfite. Taurine + 2-Oxoglutarate + Oxygen <=> Sulfite + Aminoacetaldehyde + Succinate + CO2 (R05320, EC 1.14.11.17). Catalysed by taurine dioxygenase: tauD (AMETH_4343).
- Alkanesulfonate => Sulfite. Alkanesulfonate + Reduced FMN + Oxygen <=> Aldehyde + FMN + Sulfite + H2O (R07210, EC 1.14.14.5). Catalysed by FMN reductase: AMETH_4263, AMETH_6656; alkanesulfonate monooxygenase: ssuD (AMETH_2749), ssuD (AMETH_3926).
- Dimethyl sulfone => Methanesulfonic acid. Dimethyl sulfone + 2 Reduced FMN + 2 Oxygen <=> Methanesulfonic acid + Formaldehyde + 2 FMN + 2 H2O (R10203, EC 1.14.14.35). Catalysed by dimethylsulfone monooxygenase: AMETH_1063.
- Methanesulfonic acid => Sulfite. Methanesulfonic acid + NADH + H+ + Oxygen <=> Formaldehyde + NAD+ + Sulfite + H2O (R09513, EC 1.14.13.111). Catalysed by toluene monooxygenase system ferredoxin subunit: AMETH_6106.
- Methanesulfonic acid => Sulfite. Methanesulfonic acid + Reduced FMN + Oxygen <=> FMN + Sulfite + H2O + Formaldehyde (R10206, EC 1.14.14.34, 1.14.14.5). Catalysed by FMN reductase: AMETH_4263, AMETH_6656; alkanesulfonate monooxygenase: ssuD.

## Other genes on the map
- ssuC (AMETH_1885): ABC transporter inner membrane protein [K15554]
- ssuB (AMETH_1886): ABC transporter [K15555; EC 7.6.2.14]
- ssuA (AMETH_1887): aliphatic sulfonate ABC transporter substrate-binding protein [K15553]
- ssuC (AMETH_2746): sulfonate/nitrate/taurine ABC transporter permease [K15554]
- ssuB (AMETH_2747): ectoine/hydroxyectoine ABC transporter, ATP-binding protein [K15555; EC 7.6.2.14]
- ssuA (AMETH_2748): sulfonate/nitrate/taurine ABC transporter periplasmic protein [K15553]

## Compounds on the reference map, across all species
Acetate; Succinate; 3'-Phosphoadenylyl sulfate; Adenosine 3',5'-bisphosphate; Sulfate; L-Serine; L-Methionine; Acetaldehyde; Sulfur; Sulfite; L-Cysteine; L-Homocysteine; Propanoate; Adenylyl sulfate; Taurine; L-Homoserine; Hydrogen sulfide; Thiosulfate; Methanethiol; Acrylic acid; Dimethyl sulfide; Propenoyl-CoA; O-Acetyl-L-serine; 3-Hydroxypropanoate; O-Succinyl-L-homoserine; 4-Methylthio-2-oxobutanoic acid; Trithionate; Tetrathionate; S-Methyl-L-methionine; 2-(Methylthio)ethanesulfonate; S,S-Dimethyl-beta-propiothetin; 3-(Methylthio)propanoate; Dimethyl sulfone; Dimethyl sulfoxide; Methanesulfonic acid; Alkanesulfonate; S-Sulfanylglutathione; Polysulfide; 3-(Methylthio)propanoyl-CoA; 3-(Methylthio)acryloyl-CoA; (2R)-2-Hydroxy-4-(methylsulfanyl)butanoate; (2R)-4-(Dimethylsulfaniumyl)-2-hydroxybutanoate; Protein-trisulfide; 3-Aminopropyl(dimethyl)sulfanium; 3-Dimethylsulfoniopropionaldehyde

Name of this pathway: Sulfur metabolism - Amycolatopsis methanolica
KEGG pathway amq00920
Class: Metabolism > Energy metabolism

Sulfur is an essential element for life and the metabolism of organic sulfur compounds plays an important role in the global sulfur cycle. Sulfur occurs in various oxidation states ranging from +6 in sulfate to -2 in sulfide (H2S). Sulfate reduction can occur in both an energy consuming assimilatory pathway and an energy producing dissimilatory pathway. The assimilatory pathway, which is found in a wide range of organisms, produces reduced sulfur compounds for the biosynthesis of S-containing amino acids and does not lead to direct excretion of sulfide. In the dissimilatory pathway, which is restricted to obligatory anaerobic bacterial and archaeal lineages, sulfate (or sulfur) is the terminal electron acceptor of the respiratory chain producing large quantities of inorganic sulfide. Both pathways start from the activation of sulfate by reaction with ATP to form adenylyl sulfate (APS). In the assimilatory pathway APS is converted to 3'-phosphoadenylyl sulfate (PAPS) and then reduced to sulfite, and sulfite is further reduced to sulfide by the assimilatory sulfite reductase. In the dissimilatory pathway APS is directly reduced to sulfite, and sulfite is further reduced to sulfide by the dissimilatory sulfite reductase. The capacity for oxidation of sulfur is quite widespread among bacteria and archaea, comprising phototrophs and chemolithoautotrophs. The SOX (sulfur-oxidation) system is a well-known sulfur oxidation pathway and is found in both photosynthetic and non-photosynthetic sulfur-oxidizing bacteria. Green sulfur bacteria and purple sulfur bacteria carry out anoxygenic photosynthesis with reduced sulfur compounds such as sulfide and elemental sulfur, as well as thiosulfate (in some species with the SOX system), as the electron donor for photoautotrophic growth. In some chemolithoautotrophic sulfur oxidizers (such as Thiobacillus denitrificans), it has been suggested that dissimilatory sulfur reduction enzymes operate in the reverse direction, forming a sulfur oxidation pathway from sulfite to APS and then to sulfate.

## Related pathways
- Glycine, serine and threonine metabolism; Cysteine and methionine metabolism; Propanoate metabolism; Methane metabolism; Other carbon fixation pathways
